# 1,6-Anhydro-N-acetylmuramic Acid Recycling (SMP0478961, PW500814)

Organism: Neisseria macacae ATCC 33926
Category: Metabolite Pathway / Metabolic
Propagated by homology from SMP0002076

## Summary
Most bacteria, including Escherichia coli, are composed of murein which protects and stabilizes the cell wall. Over half of the murein is broken down by Escherichia coli and recycled for the next generation. The main muropeptide is GlcNAc-anhydro-N-acetylmuramic acid (anhMurNAc)-l-Ala-γ-d-Glu-meso-Dap-d-Ala which enters the cytoplasm by AmpG protein. The peptide is then released from the muropeptide. 1,6-Anhydro-N-acetylmuramic acid (anhMurNAc) is recycled by its conversion to N-acetylglucosamine-phosphate (GlcNAc-P). The sugar is phosphorylated by anhydro-N-acetylmuramic acid kinase (AnmK) to produce MurNAc-P. Etherase cleaves MurNAc-P to produce N-acetyl-D-glucosamine 6-phosphate. The product can undergo further degradation or be recycled into peptidoglycan monomers. The pathway's final product is a peptidoglycan biosynthesis precursor, UDP-N-acetyl-α-D-muramate. The enzyme muropeptide ligase (mpl), attaches the recovered Ala-Glu-DAP tripeptide to the precursor UDP-N-acetyl-α-D-muramate to return to the peptide to the peptidoglycan biosynthetic pathway to synthesize the cell wall.

## Reactions among these elements
1. 1,6-anhydro-N-acetyl-β-muramate + Adenosine triphosphate + Water => N-Acetylmuramate 6-phosphate + Adenosine diphosphate + Hydrogen Ion; enzyme: Anhydro-N-acetylmuramic acid kinase
2. D-glucosamine 6-phosphate <=> Glucosamine-1P; enzyme: phosphoglucosamine mutase

## Proteins
Bifunctional protein glmU; Beta-hexosaminidase; 1,6-anhydro-N-acetylmuramyl-L-alanine amidase AmpD; Anhydro-N-acetylmuramic acid kinase; Glutamine--fructose-6-phosphate aminotransferase [isomerizing]; Phosphoglucosamine mutase; Transporter

## Genes in the diagram
glmU2, nagZ, ampD, anmK, glmS, HMPREF9418_1025, glmM

## Compounds and other labels in the diagram
1,6-anhydro-N-acetyl-β-muramate; Acetic acid; Acetyl-CoA; Adenosine diphosphate; Adenosine triphosphate; Coenzyme A; D-glucosamine 6-phosphate; D-Lactic acid; diphosphate; GlcNAc-1,6-anhMurNAc-L-Ala-?-D-Glu-DAP-D-Ala; Glucosamine-1P; Hydrogen Ion; L-Ala-γ-D-Glu-DAP-D-Ala; Lipopolysaccharide; N-Acetyl-D-glucosamine; N-Acetyl-D-Glucosamine 6-Phosphate; N-Acetyl-glucosamine 1-phosphate; N-acetyl-β-D-glucosamine(anhydrous)-N-acetylmuramate; N-Acetylmuramate 6-phosphate; Protein; Uridine diphosphate-N-acetylglucosamine; Uridine triphosphate; Water